MapMan bin: Chromatin organisation > DNA methylation > RNA-independent DNA methylation > BRAT1-BRP1 anti-silencing regulator complex > component BRAT1
Species: Physcomitrium patens
Database: MapMan bin assignment (PLAZA 5.0)
Identifier: 12.5.2.6.1
Parent bin: Chromatin organisation > DNA methylation > RNA-independent DNA methylation > BRAT1-BRP1 anti-silencing regulator complex

Genes assigned to this bin (2):
- LOC112273452 (ATPase family AAA domain-containing protein At1g05910)
- LOC112275858 (ATPase family AAA domain-containing protein At1g05910)
